Purine metabolism in Copranaerobaculum intestinale
Subsystem of 2692629.3 (emmamglass/ProbioticsAndWomensHealth), a genome-scale metabolic model of Copranaerobaculum intestinale. It holds 70 reactions and 76 genes.
The model file names no subsystems; reactions are grouped by the subsystem or pathway that their identifiers have in BiGG, VMH, KEGG or MetaCyc, so a group may be only a fragment of its pathway.
The model names genes by KEGG entries, such as fus:HMPREF0409_00714. These are probably homologs, not this organism's own genes.

1. Phosphoribosylaminoimidazole-Succinocarboxamide Synthetase (rxn37546_c), EC 6.3.2.6
   L-Aspartate + 5'-Phosphoribosyl-4-carboxy-5-aminoimidazole + ATP => SAICAR + ADP + Phosphate + 2 H+  (cytosol)
   Genes: fus:HMPREF0409_00714 or pfac:PFJ30894_00279

2. 6-N-(1,2-Dicarboxyethyl)Amp Amp-Lyase (rxn35698_c), EC 4.3.2.2
   SAICAR <=> Fumarate + AICAR  (cytosol)
   Genes: tsg:HLK68_05250

3. 6-N-(1,2-dicarboxyethyl)AMP AMP-lyase (rxn27708_c), EC 4.3.2.2
   Adenylosuccinate <=> AMP + Fumarate  (cytosol)
   Genes: tsg:HLK68_05250

4. 10-Formyltetrahydrofolate:5'-phosphoribosyl-5-amino-4- (rxn27692_c), EC 2.1.2.3
   AICAR + 10-Formyltetrahydrofolate <=> FAICAR + Tetrahydrofolate  (cytosol)
   Genes: ciu:G4D55_00405

5. Phosphoribosylglycinamide Formyltransferase (rxn32750_c), EC 2.1.2.2
   10-Formyltetrahydrofolate + GAR <=> H+ + Tetrahydrofolate + N-Formyl-GAR  (cytosol)
   Genes: aarg:Aargi30884_21070

6. Phosphoribosylformylglycinamidine Synthase (rxn32174_c), EC 6.3.5.3
   H2O + ATP + L-Glutamine + N-Formyl-GAR => ADP + Phosphate + L-Glutamate + H+ + 5'-Phosphoribosylformylglycinamidine  (cytosol)
   Genes: hco:LOKO_01542 or aarg:Aargi30884_21090

7. Phosphoribosylformylglycinamidine Cyclo-Ligase (rxn32851_c), EC 6.3.3.1
   5'-Phosphoribosylformylglycinamidine + ATP <=> ADP + Phosphate + H+ + AIR  (cytosol)
   Genes: aarg:Aargi30884_21080 or clt:CM240_2724 or bpro:PMF13cell1_05378

8. 5-Amino-1-(5-Phospho-D-Ribosyl)Imidazole:Carbon-Dioxide Ligase (Adp-Forming) (rxn05114_c), EC 6.3.4.18
   AIR + ATP + H2CO3 => 5-phosphoribosyl-5-carboxyaminoimidazole + ADP + Phosphate + 2 H+  (cytosol)
   Genes: eat:EAT1b_2224

9. IMP 1,2-hydrolase (decyclizing) (rxn30710_c), EC 2.1.2.3, 3.5.4.10
   FAICAR => IMP + H2O  (cytosol)
   Genes: ciu:G4D55_00405

10. ADENYLOSUCCINATE-SYNTHASE-RXN (rxn27686_c), EC 6.3.4.4
   GTP + L-Aspartate + IMP => Adenylosuccinate + Phosphate + GDP + 2 H+  (cytosol)
   Genes: aarg:Aargi30884_05190

11. 5'-AMP nucleotidase (rxn30907_c), EC 3.1.3.5, 3.1.3.99
   H2O + IMP <=> Phosphate + Inosine  (cytosol)
   Genes: piv:NCTC13079_01067 or aarg:Aargi30884_05360

12. Inosinase (rxn37600_c), EC 3.2.2.1, 3.2.2.2
   Inosine + H2O <=> HYXN + beta-D-Ribofuranose  (cytosol)
   Genes: kbs:EPA93_25270

13. Inosine:Phosphate Alpha-D-Ribosyltransferase (rxn01358_c), EC 2.4.2.1, 2.4.2.15
   HYXN + Ribose 1-phosphate => Phosphate + Inosine  (cytosol)
   Genes: paej:H70737_26930

14. Adenosine Deaminase (rxn31942_c), EC 3.5.4.4
   H2O + H+ + Adenosine <=> NH3 + Inosine  (cytosol)
   Genes: bprs:CK3_00410

15. Deoxyinosine:orthophosphate ribosyltransferase (rxn01985_c), EC 2.4.2.1, 2.4.2.4
   HYXN + deoxyribose-1-phosphate => Phosphate + Deoxyinosine  (cytosol)
   Genes: paej:H70737_26930

16. Deoxyadenosine Aminohydrolase (rxn32204_c), EC 3.5.4.4
   Deoxyadenosine + H2O + H+ <=> Deoxyinosine + NH3  (cytosol)
   Genes: bprs:CK3_00410

17. Hypoxanthine Phosphoribosyltransferase (rxn32969_c), EC 2.4.2.8
   PRPP + HYXN => PPi + H+ + IMP  (cytosol)
   Genes: ciu:G4D55_19395

18. IMP dehydrogenase (rxn27944_c), EC 1.1.1.205
   H2O + NAD + IMP <=> NADH + H+ + XMP  (cytosol)
   Genes: aarg:Aargi30884_26510

19. Xanthosine 5'-Phosphate Phosphohydrolase (rxn33762_c), EC 3.1.3.5
   H2O + XMP => Phosphate + Xanthosine  (cytosol)
   Genes: piv:NCTC13079_01067 or aarg:Aargi30884_05360

20. RXN0-363 (rxn32246_c), EC 3.2.2.1, 3.2.2.8
   Xanthosine + H2O <=> D-Ribose + XAN  (cytosol)
   Genes: kbs:EPA93_25270

21. Xmp:Pyrophosphate Phosphoribosyltransferase (rxn33365_c), EC 2.4.2.22, 2.4.2.8
   PRPP + XAN => XMP + PPi + H+  (cytosol)
   Genes: ciu:G4D55_11720 or ciu:G4D55_19395

22. Gmp Synthetase (rxn27919_c), EC 6.3.4.1, 6.3.5.2
   ATP + NH3 + XMP => PPi + AMP + 3 H+ + GMP  (cytosol)
   Genes: gst:HW35_11630 or ciu:G4D55_09145 or chv:CHELV3228_0390

23. Guanylate Kinase (rxn32176_c), EC 2.7.4.8
   GMP + ATP + H+ <=> ADP + GDP  (cytosol)
   Genes: ciu:G4D55_08530 or ciu:G4D55_03385

24. 5'-AMP nucleotidase (rxn30908_c), EC 3.1.3.5
   H2O + GMP <=> Phosphate + Guanosine  (cytosol)
   Genes: piv:NCTC13079_01067 or aarg:Aargi30884_05360

25. Guanosine ribohydrolase (rxn15229_c), EC 3.2.2.1
   Guanosine + H2O <=> Guanine + beta-D-Ribofuranose  (cytosol)
   Genes: kbs:EPA93_25270

26. Diphosphate 5-Phospho-Alpha-D-Ribosyltransferase (rxn32386_c), EC 2.4.2.22, 2.4.2.7, 2.4.2.8
   PRPP + Guanine => PPi + H+ + GMP  (cytosol)
   Genes: ciu:G4D55_11720 or ciu:G4D55_11405 or syf:Synpcc7942_2454 or ciu:G4D55_19395

27. Deoxyguanosine:orthophosphate ribosyltransferase (rxn01446_c), EC 2.4.2.1, 2.4.2.4
   Guanine + deoxyribose-1-phosphate => Deoxyguanosine + Phosphate  (cytosol)
   Genes: paej:H70737_26930

28. dGTP triphosphohydrolase (rxn01352_c), EC 3.1.5.1
   H2O + dGTP <=> Triphosphate + Deoxyguanosine + H+  (cytosol)
   Genes: sgy:Sgly_1427

29. Purine Nucleoside Phosphorylase (rxn30189_c), EC 2.4.2.1, 2.4.2.15
   Guanine + Ribose 1-phosphate => Phosphate + Guanosine  (cytosol)
   Genes: paej:H70737_26930

30. N-Ribosyladenine Ribohydrolase (rxn37586_c), EC 3.2.2.1, 3.2.2.7
   Adenosine + H2O <=> Adenine + beta-D-Ribofuranose  (cytosol)
   Genes: kbs:EPA93_25270

31. Purine Nucleoside Phosphorylase (rxn30188_c), EC 2.4.2.1
   Phosphate + Adenosine <=> Adenine + Ribose 1-phosphate  (cytosol)
   Genes: paej:H70737_26930

32. Deoxyadenosine:orthophosphate ribosyltransferase (rxn01859_c), EC 2.4.2.1
   Adenine + deoxyribose-1-phosphate => Phosphate + Deoxyadenosine  (cytosol)
   Genes: paej:H70737_26930

33. ADENPRIBOSYLTRAN-RXN (rxn38024_c), EC 2.4.2.7, 2.4.2.8
   PRPP + Adenine => PPi + AMP + H+  (cytosol)
   Genes: ciu:G4D55_11405 or syf:Synpcc7942_2454 or ciu:G4D55_19395

34. Xanthosine:Orthophosphate Ribosyltransferase (rxn33382_c), EC 2.4.2.-, 2.4.2.1
   XAN + Ribose 1-phosphate => Phosphate + Xanthosine  (cytosol)
   Genes: paej:H70737_26930

35. GMP synthase (rxn38134_c), EC 6.3.5.2
   H2O + ATP + L-Glutamine + XMP => PPi + AMP + L-Glutamate + 3 H+ + GMP  (cytosol)
   Genes: gst:HW35_11630 or ciu:G4D55_09145 or chv:CHELV3228_0390

36. Sulfate Adenylyltransferase (rxn33490_c), EC 2.7.7.4
   PPi + APS => Sulfate + ATP  (cytosol)
   Genes: tmo:TMO_0687 or gur:Gura_3828 or ssam:E3D00_04020 or rpc:RPC_4017 or alus:STSP2_00020 or rpd:RPD_1153 or brk:CWS35_01960 or bcee:V568_102001

37. Adenylylsulfate Kinase (rxn27688_c), EC 2.7.1.25
   ATP + APS <=> ADP + 3-phosphoadenylylsulfate + H+  (cytosol)
   Genes: tmo:TMO_0687 or gur:Gura_3828 or ssam:E3D00_04020 or rpc:RPC_4017 or alus:STSP2_00020 or rpd:RPD_1153 or brk:CWS35_01960 or bcee:V568_102001

38. Adenylate Cyclase, Nucleus (rxn35429_c), EC 4.6.1.1
   ATP => cAMP + PPi + H+  (cytosol)
   Genes: lfs:HFV01_24045 or arp:NIES39_E02730 or msl:Msil_1887 or dar:Daro_1897 or rga:RGR602_CH00817 or aba:Acid345_2395 or rhl:LPU83_pLPU83d0820 or oni:Osc7112_3417 or dba:Dbac_0632 or ter:Tery_3412

39. Guanylate Cyclase, Nucleus (rxn35443_c), EC 4.6.1.1, 4.6.1.2
   GTP => cGMP + PPi + H+  (cytosol)
   Genes: lfs:HFV01_24045 or arp:NIES39_E02730 or msl:Msil_1887 or dar:Daro_1897 or rga:RGR602_CH00817 or aba:Acid345_2395 or rhl:LPU83_pLPU83d0820 or oni:Osc7112_3417 or dba:Dbac_0632 or ter:Tery_3412

40. APS:ATP adenylyltransferase (rxn35431_c), EC 2.7.7.53
   ATP + APS => AppppA + Sulfate + H+  (cytosol)
   Genes: mmal:CKJ54_13250

41. Bis(5'-Nucleosyl)-Tetraphosphatase (Symmetrical) (rxn35438_c), EC 3.6.1.41
   H2O + AppppA <=> 2 ADP  (cytosol)
   Genes: fmy:HO273_08260

42. ADP:ATP adenylyltransferase (rxn35428_c), EC 2.7.7.53
   ATP + ADP => Phosphate + H+ + AppppA  (cytosol)
   Genes: mmal:CKJ54_13250

43. Urate,Nadh:Oxygen Oxidoreductase (5-Hydroxyisourate Forming) (rxn16356_c), EC 1.14.13.113
   O2 + Urate + NADH + H+ => 5-Hydroxyisourate + H2O + NAD  (cytosol)
   Genes: kgy:EHF36_08190

44. 2'-Deoxyguanosine 5'-diphosphate:oxidized-thioredoxin (rxn30429_c), EC 1.17.4.1
   GDP + trdrd <=> dGDP + H2O + trdox  (cytosol)
   Genes: ciu:G4D55_14715 or ciu:G4D55_14710 or saf:SULAZ_0115

45. Dgmp Phosphotransferase (rxn32939_c), EC 2.7.4.12, 2.7.4.8
   dGMP + ATP + H+ <=> ADP + dGDP  (cytosol)
   Genes: ciu:G4D55_08530 or ciu:G4D55_03385

46. dATP:pyruvate O2-phosphotransferase (rxn35430_c), EC 2.7.1.40
   Phosphoenolpyruvate + H+ + dGDP <=> dGTP + Pyruvate  (cytosol)
   Genes: ciu:G4D55_08760

47. GTP:pyruvate 2-O-phosphotransferase (rxn35442_c), EC 2.7.1.40
   GDP + Phosphoenolpyruvate + H+ <=> Pyruvate + GTP  (cytosol)
   Genes: ciu:G4D55_08760

48. dATP:pyruvate 2-O-phosphotransferase (rxn35439_c), EC 2.7.1.40
   Phosphoenolpyruvate + H+ + dADP <=> dATP + Pyruvate  (cytosol)
   Genes: ciu:G4D55_08760

49. 2'-Deoxyguanosine 5'-triphosphate diphosphohydrolase (rxn32974_c), EC 3.6.1.-, 3.6.1.19
   H2O + dGTP => PPi + 2 H+ + dGMP  (cytosol)
   Genes: htq:FRZ44_51300 or ntr:B0W44_04475 or aarg:Aargi30884_08980

50. 2'-Deoxyguanosine 5'-monophosphate phosphohydrolase (rxn32378_c), EC 3.1.3.5
   H2O + dGMP => Phosphate + Deoxyguanosine  (cytosol)
   Genes: piv:NCTC13079_01067 or aarg:Aargi30884_05360

51. 2'-Deoxyadenosine 5'-diphosphate:oxidized-thioredoxin (rxn30428_c), EC 1.17.4.1
   ADP + trdrd <=> dADP + H2O + trdox  (cytosol)
   Genes: ciu:G4D55_14715 or ciu:G4D55_14710 or saf:SULAZ_0115

52. Atp:Damp Phosphotransferase (rxn32473_c), EC 2.7.4.11, 2.7.4.3
   ATP + H+ + dAMP <=> ADP + dADP  (cytosol)
   Genes: aarg:Aargi30884_25160

53. Adp-Ribose Pyrophosphatase (rxn28560_c), EC 3.6.1.-, 3.6.1.13, 3.6.1.21
   ADPribose + H2O => ribose-5-phosphate + AMP + 2 H+  (cytosol)
   Genes: erm:EYR00_06765 or bpb:bpr_I2873 or mla:Mlab_0185

54. Gtp Diphosphokinase (rxn33193_c), EC 2.7.6.5
   ATP + GTP <=> Guanosine 5'-triphosphate,3'-diphosphate + AMP + 2 H+  (cytosol)
   Genes: leif:HF024_17930 or ciu:G4D55_11400

55. Guanosine-5'-Triphosphate,3'-Diphosphate Pyrophosphatase (rxn33412_c), EC 3.6.1.11, 3.6.1.40
   H2O + Guanosine 5'-triphosphate,3'-diphosphate => Guanosine 3',5'-bis(diphosphate) + Phosphate + H+  (cytosol)
   Genes: tid:Thein_0147

56. Guanosine-3',5'-bis(diphosphate) 3'-pyrophosphohydrolase (rxn33062_c), EC 3.1.7.2
   H2O + Guanosine 3',5'-bis(diphosphate) => PPi + GDP  (cytosol)
   Genes: ciu:G4D55_11400

57. Glutamine Ribosylpyrophosphate 5-Phosphate Amidotransferase (rxn28100_c), EC 2.4.2.14
   H2O + L-Glutamine + PRPP => 5-Phosphoribosylamine + PPi + L-Glutamate + H+  (cytosol)
   Genes: euc:EC1_12640

58. Phosphoribosylglycinamide Synthetase (rxn27916_c), EC 6.3.4.13
   ATP + Glycine + 5-Phosphoribosylamine => ADP + Phosphate + H+ + GAR  (cytosol)
   Genes: aarg:Aargi30884_19890

59. 2'-Deoxyinosine-5'-triphosphate pyrophosphohydrolase (rxn02518_c), EC 3.6.1.-, 3.6.1.19
   dITP + H2O => dIMP + PPi + 2 H+  (cytosol)
   Genes: htq:FRZ44_51300 or ntr:B0W44_04475 or aarg:Aargi30884_08980

60. XTP pyrophosphohydrolase (rxn01962_c), EC 3.6.1.-, 3.6.1.19, 3.6.1.66
   XTP + H2O => PPi + 2 H+ + XMP  (cytosol)
   Genes: htq:FRZ44_51300 or ntr:B0W44_04475 or aarg:Aargi30884_08980

61. GTP diphosphohydrolase (diphosphate-forming) (rxn33568_c), EC 3.6.1.19, 3.6.1.8
   H2O + GTP => PPi + 2 H+ + GMP  (cytosol)
   Genes: htq:FRZ44_51300 or ntr:B0W44_04475 or aarg:Aargi30884_08980

62. Inosine 5'-triphosphate pyrophosphohydrolase (rxn32148_c), EC 3.6.1.-, 3.6.1.19, 3.6.1.8
   H2O + ITP => PPi + 2 H+ + IMP  (cytosol)
   Genes: htq:FRZ44_51300 or ntr:B0W44_04475 or aarg:Aargi30884_08980

63. 5'-Nucleotidase (rxn31973_c), EC 3.1.3.5
   H2O + AMP => Phosphate + Adenosine  (cytosol)
   Genes: piv:NCTC13079_01067 or aarg:Aargi30884_05360

64. 2'-Deoxyadenosine 5'-monophosphate phosphohydrolase (rxn33474_c), EC 3.1.3.5
   dAMP + H2O => Phosphate + Deoxyadenosine  (cytosol)
   Genes: piv:NCTC13079_01067 or aarg:Aargi30884_05360

65. 1-(5'-Phosphoribosyl)-5-Amino-4-Imidazolecarboxamide:Pyrophosphate Phosphoribosyltransferase (rxn03039_c), EC 2.4.2.7
   5-Amino-4-imidazolecarboxyamide + PRPP => AICAR + PPi + H+  (cytosol)
   Genes: ciu:G4D55_11405 or syf:Synpcc7942_2454

66. Allantoate deiminase (rxn33359_c), EC 3.5.3.9
   Allantoate + H2O + 2 H+ <=> Ureidoglycine + CO2 + NH3  (cytosol)
   Genes: ctet:BN906_00977

67. 3.6.4.9-RXN (rxn38233_c), EC 3.6.1.15, 3.6.1.3, 3.6.1.5
   H2O + ATP => ADP + Phosphate + H+  (cytosol)
   Genes: bco:Bcell_2387 or ciu:G4D55_14730 or fbt:D770_01420 or aaxa:NCTC10138_00241 or ppeo:ABE82_02155 or sti:Sthe_1816 or saf:SULAZ_1426 or salg:BS332_15145

68. ATP:carbamate phosphotransferase (rxn37674_c), EC 2.7.2.2
   ADP + 2 H+ + Carbamoylphosphate => ATP + CO2 + NH3  (cytosol)
   Genes: erh:ERH_0797

69. Adenylokinase (rxn27685_c), EC 2.7.4.3
   ATP + AMP + H+ <=> 2 ADP  (cytosol)
   Genes: aarg:Aargi30884_25160

70. 5-carboxyamino-1-(5-phospho-D-ribosyl)imidazole carboxymutase (rxn05115_c), EC 5.4.99.18
   5'-Phosphoribosyl-4-carboxy-5-aminoimidazole => H+ + 5-phosphoribosyl-5-carboxyaminoimidazole  (cytosol)
   Genes: bxi:BK049_04810